Adenosylcobalamin biosynthesis in Paenibacillus antarcticus

Class: Cofactor biosynthesis. Proteins placed by automatic annotation (unreviewed entries).

Sub-pathway: adenosylcobalamin from cob(II)yrinate a,c-diamide
Step 2 of 7: corrinoid adenosyltransferase (EC 2.5.1.17). Genes: PBAT_00975 (A0A162MFV0)
  2 cob(II)yrinate a,c diamide + reduced [electron-transfer flavoprotein] + 2 ATP = 2 adenosylcob(III)yrinate a,c-diamide + 2 triphosphate + oxidized [electron-transfer flavoprotein] + 3 H(+) [RHEA:11528]
  2 cob(II)alamin + reduced [electron-transfer flavoprotein] + 2 ATP = 2 adenosylcob(III)alamin + 2 triphosphate + oxidized [electron-transfer flavoprotein] + 3 H(+) [RHEA:28671]
Step 5 of 7: adenosylcobinamide-phosphate guanylyltransferase (EC 2.7.7.62); adenosylcobinamide kinase (EC 2.7.1.156). Genes: PBAT_01445 (A0A168QXF6)
  adenosylcob(III)inamide phosphate + GTP + H(+) = adenosylcob(III)inamide-GDP + diphosphate [RHEA:22712]
  adenosylcob(III)inamide + ATP = adenosylcob(III)inamide phosphate + ADP + H(+) [RHEA:15769]
  adenosylcob(III)inamide + GTP = adenosylcob(III)inamide phosphate + GDP + H(+) [RHEA:15765]
Step 7 of 7: adenosylcobinamide-GDP ribazoletransferase (EC 2.7.8.26). Genes: cobS (PBAT_01440, A0A168QXE7)
  alpha-ribazole + adenosylcob(III)inamide-GDP = adenosylcob(III)alamin + GMP + H(+) [RHEA:16049]
  alpha-ribazole 5'-phosphate + adenosylcob(III)inamide-GDP = adenosylcob(III)alamin 5'-phosphate + GMP + H(+) [RHEA:23560]

Not placed at a step:
Other members. Genes: cobQ (PBAT_01435, A0A168QXD5), cobD (PBAT_01475, A0A168QXK4)
